# Sirpa
Organism: Rattus norvegicus
Protein name: Tyrosine-protein phosphatase non-receptor type substrate 1

Ligands in cell-cell communication lists:
- Cd47 (Leukocyte surface antigen CD47): listed by ConnectomeDB2025; inferred from the human pair; PMID 10572074
- Sftpa1 (Pulmonary surfactant-associated protein A): listed by ConnectomeDB2025; inferred from the human pair; PMID 14531999
- Sftpd (Pulmonary surfactant-associated protein D): listed by ConnectomeDB2025; inferred from the human pair; PMID 14531999, 22511785